Roseitalea-porphyridii (paromita98/RECONSTRUCTION-OF-GENOME-SCALE-METABOLIC-MODEL): L-arginine biosynthesis IV (archaebacteria)
Organism: Roseitalea porphyridii
5 reactions and 4 genes.

- H2O + 2 ATP + L-Glutamine + H2CO3 -> Phosphate + 2 H+ + 2 ADP + L-Glutamate + Carbamoylphosphate in the cytosol. hydrogen-carbonate:L-glutamine amido-ligase (ADP-forming, carbamate-phosphorylating) (EC 6.3.5.5, 2.7.2.9), encoded by NZ_CP036532_1_1050653_1047240 and NZ_CP036532_1_1054026_1052833.
- Carbamoylphosphate + Ornithine -> Phosphate + H+ + Citrulline in the cytosol. Carbamoyl-phosphate:L-ornithine carbamoyltransferase (EC 2.1.3.3), no gene assigned.
- ATP + Citrulline + L-Aspartate -> PPi + 2 H+ + AMP + L-Argininosuccinate in the cytosol. L-Citrulline:L-aspartate ligase (AMP-forming) (EC 6.3.4.5), encoded by NZ_CP036532_1_131456_132619.
- L-Argininosuccinate <-> Fumarate + L-Arginine in the cytosol. 2-(Nomega-L-arginino)succinate arginine-lyase (fumarate-forming) (EC 4.3.2.1), encoded by NZ_CP036532_1_81459_82835.
- NH3 + 2 ATP + H2CO3 -> Phosphate + 2 H+ + 2 ADP + Carbamoylphosphate in the cytosol. rxn07456 (EC 6.3.5.5, 2.7.2.9), encoded by NZ_CP036532_1_1050653_1047240 and NZ_CP036532_1_1054026_1052833.

Genes: NZ_CP036532_1_1050653_1047240, NZ_CP036532_1_1054026_1052833, NZ_CP036532_1_81459_82835, NZ_CP036532_1_131456_132619